Organism: Phaseolus vulgaris

Inferred computationally, by protein orthology, from the curated rice pathway; names of forms and residue numbers follow that pathway's proteins.

Steps, following the curated links (steps without a link are placed after those that make their inputs):

Step 1: (4alpha)-methyl-(5alpha)-ergosta-8,14,24(28)-trien-3beta-ol+NADPH->4alpha-methylfecosterol+NADP+
Reaction: (4alpha)-methyl-(5alpha)-ergosta-8,14,24(28)-trien-3beta-ol + NADPH → 4alpha-methylfecosterol + NADP+
Location: cytosol
Catalysed by: FK, Delta14-sterol reductase activity (EC 1.3.1.70)
Followed by: step 2

Step 2: 4alpha-methylfecosterol->24-methylenelophenol
Reaction: 4alpha-methylfecosterol → 24-methylenelophenol
Location: cytosol
Catalysed by: HYD1, cholestenol delta-isomerase activity (EC 5.3.3.5)
Where:
  24-methylenelophenol = 24-methylidenelophenol
Followed by: step 3

Step 3: 24-methylenesterol C-methyltransferase
Reaction: 24-methylenelophenol + AdoMet → 24-ethylidenelophenol + AdoHcy
Location: cytosol
Catalysed by: LOC137820046, 24-methylenesterol C-methyltransferase activity (EC 2.1.1.143)
Where:
  AdoMet = S-adenosyl-L-methionine zwitterion
  24-ethylidenelophenol = (Z)-24-ethylidenelophenol
  AdoHcy = S-adenosyl-L-homocysteine zwitterion

Step 4: Farnesyl-diphosphate farnesyltransferase
Reaction: FAPP → PPi + PSQPP
Location: cytosol
Catalysed by: LOC137811141, obsolete farnesyl-diphosphate farnesyltransferase activity (EC 2.5.1.21)
Where:
  FAPP = 2-trans,6-trans-farnesyl diphosphate(3-)
  PSQPP = presqualene diphosphate
Followed by: step 5

Step 5: presqualene diphosphate+NAD(P)H->squalene+NAD(P)++diphosphate
Reaction: PSQPP + NAD(P)H → SQNE + NAD(P)+ + PPi
Location: cytosol
Catalysed by: LOC137811141, obsolete farnesyl-diphosphate farnesyltransferase activity (EC 2.5.1.21)
Where:
  NAD(P)H = any of NADH, NADPH
  SQNE = squalene
  NAD(P)+ = any of NAD+, NADP+

Step 6: Cycloartenol synthase
Reaction: SQOX → cycloartenol
Location: cytosol
Catalysed by: Homologues of cycloartenol synthase (LOC_OS11G18340.1), cycloartenol synthase activity (EC 5.4.99.8)
Where:
  SQOX = (S)-2,3-epoxysqualene
  Homologues of cycloartenol synthase (LOC_OS11G18340.1) = any of PHAVU_006G1942001g, PHAVU_006G1566001g
Followed by: step 7

Step 7: S-adenosyl-L-methionine+cycloartenol->S-adenosyl-L-homocysteine+24-methylenecycloartenol
Reaction: AdoMet + cycloartenol → AdoHcy + 24-methylenecycloartenol
Location: cytosol
Catalysed by: Homologues of cycloartenol-C-24-methyltransferase 1 (LOC_OS07G10600.1), sterol 24-C-methyltransferase activity (EC 2.1.1.41)
Where:
  Homologues of cycloartenol-C-24-methyltransferase 1 (LOC_OS07G10600.1) = any of PHAVU_011G011900g, SMT1, LOC137836171

Step 8: 5-dehydro episterol+NADPH->24-methylenecholesterol+NADP+
Reaction: 5-dehydro episterol + NADPH → 24-methylenecholesterol + NADP+
Location: cytosol
Catalysed by: DWF5, 7-dehydrocholesterol reductase activity (EC 1.3.1.21)

Participating genes (10): DWF5, FK, HYD1, LOC137811141, LOC137820046, LOC137836171, PHAVU_006G1566001g, PHAVU_006G1942001g, PHAVU_011G011900g, SMT1

Name of the pathway: Sterol biosynthesis
Plant Reactome R-PVU-1119370; GO: sterol biosynthetic process (GO:0016126)

Part of: Secondary metabolism